Pathway: Cyanoamino acid metabolism - Haloarcula taiwanensis
KEGG pathway hta00460
Organism: Haloarcula taiwanensis (Prokaryotes > Archaea > Methanobacteriota > Haloarcula)
Genes are placed on KEGG's reference pathway by orthology. The organism may not use every step.
Class: Metabolism > Metabolism of other amino acids

[Reactions]
- Formamide => Ammonia. Formamide + H2O <=> Formate + Ammonia (R00524, EC 3.5.1.49). Catalysed by formamidase: BVU17_17060.
- alpha-Aminopropiononitrile => Alanine. alpha-Aminopropiononitrile + 2 H2O <=> Alanine + Ammonia (R03542, EC 3.5.5.1). Catalysed by nitrilase: BVU17_16725.
- gamma-Amino-gamma-cyanobutanoate => Glutamate. gamma-Amino-gamma-cyanobutanoate + 2 H2O <=> Glutamate + Ammonia (R01887, EC 3.5.5.1). Catalysed by nitrilase: BVU17_16725.
- L-Asparagine => L-Aspartate. L-Asparagine + H2O <=> L-Aspartate + Ammonia (R00485, EC 3.5.1.1). Catalysed by L-asparaginase / beta-aspartyl-peptidase: BVU17_03185.
- Dhurrin => (S)-4-Hydroxymandelonitrile. Dhurrin + H2O <=> (S)-4-Hydroxymandelonitrile + beta-D-Glucose (R10035, EC 3.2.1.21). Catalysed by beta-glucosidase: BVU17_08295.
- Glycine <=> L-Serine. 5,10-Methylenetetrahydrofolate + Glycine + H2O <=> Tetrahydrofolate + L-Serine (R00945, EC 2.1.2.1). Catalysed by glycine hydroxymethyltransferase: BVU17_07860.
- Prunasin => Mandelonitrile. Prunasin + H2O <=> Mandelonitrile + D-Glucose (R02558, EC 3.2.1.21). Catalysed by beta-glucosidase: BVU17_08295.
- Amygdalin => Prunasin. Prunasin + D-Glucose <=> Amygdalin + H2O (R02985, EC 3.2.1.21). Catalysed by beta-glucosidase: BVU17_08295.
- Lotaustralin => (2R)-2-Hydroxy-2-methylbutanenitrile. Lotaustralin + H2O <=> (2R)-2-Hydroxy-2-methylbutanenitrile + beta-D-Glucose (R10039, EC 3.2.1.21). Catalysed by beta-glucosidase: BVU17_08295.
- Linamarin => Acetone cyanohydrin. Linamarin + H2O <=> Acetone cyanohydrin + beta-D-Glucose (R10040, EC 3.2.1.21). Catalysed by beta-glucosidase: BVU17_08295.
